EMBL GEMs Cellulomonas bogoriensis 69B4 DSM 16987: PHAs Metabolism
Organism: Cellulomonas bogoriensis 69B4 DSM 16987
6 reactions and 1 gene.
The model file names no subsystems; reactions are grouped by the subsystem or pathway that their identifiers have in BiGG, VMH, KEGG or MetaCyc, so a group may be only a fragment of its pathway.

- (R)-3-Hydroxydodecanoyl-[acyl-carrier protein] + CoA ⇌ Acyl carrier protein + (R)-3-Hydroxydodecanoyl-CoA in the cytosol. 3 Hydroxyacyl ACPCoA Transacylase, no gene assigned.
- (R)-3-Hydroxytetradecanoyl-[acyl-carrier protein] + CoA ⇌ Acyl carrier protein + (R)-3-hydroxytetradecanoyl-coa in the cytosol. 3 Hydroxyacyl ACPCoA Transacylase, no gene assigned.
- (R)-3-Hydroxyoctanoyl-[acyl-carrier protein] + CoA ⇌ Acyl carrier protein + (R)-Hydroxyoctanoyl-CoA in the cytosol. 3 Hydroxyacyl ACPCoA Transacylase, no gene assigned.
- 3-Oxooctanoyl-CoA + H+ + NADPH ⇌ NADP+ + (R)-Hydroxyoctanoyl-CoA in the cytosol. 3R  3 Hydroxyacyl CoANADP oxidoreductase (EC 1.1.1.36), encoded by WP_084137300.1.
- 3-Oxotetradecanoyl-CoA + H+ + NADPH ⇌ NADP+ + (R)-3-hydroxytetradecanoyl-coa in the cytosol. 3R  3 Hydroxyacyl CoANADP oxidoreductase (EC 1.1.1.36), encoded by WP_084137300.1.
- 3-Oxododecanoyl-CoA + H+ + NADPH ⇌ NADP+ + (R)-3-Hydroxydodecanoyl-CoA in the cytosol. R  Hydroxyacyl CoANADP oxidoreductase, encoded by WP_084137300.1.